# Cytoskeleton organisation > microfilament network > actin polymerisation > actin capping protein heterodimer > component beta

Organism: Acer truncatum
Source: MapMan bin assignment (PLAZA 5.0)

Genes assigned to this bin (1):
- Atru.chr13.1964

Identifier: 20.2.2.7.2
Parent bin: Cytoskeleton organisation > microfilament network > actin polymerisation > actin capping protein heterodimer
